L-arginine biosynthesis in Diversispora epigaea

Class: Amino-acid biosynthesis. Proteins placed by automatic annotation (unreviewed entries).

Sub-pathway: N(2)-acetyl-L-ornithine from L-glutamate
Step 1 of 4: amino-acid N-acetyltransferase (EC 2.3.1.1). Genes: Glove_89g80 (A0A397JFB1)
  L-glutamate + acetyl-CoA = N-acetyl-L-glutamate + CoA + H(+) [RHEA:24292]
Step 1 of 4: amino-acid N-acetyltransferase (EC 2.3.1.1); glutamate N-acetyltransferase (EC 2.3.1.35). Genes: Glove_682g32 (A0A397G619)
  L-glutamate + acetyl-CoA = N-acetyl-L-glutamate + CoA + H(+) [RHEA:24292]
  N(2)-acetyl-L-ornithine + L-glutamate = N-acetyl-L-glutamate + L-ornithine [RHEA:15349]
Step 2 of 4: acetylglutamate kinase (EC 2.7.2.8). Genes: Glove_330g67 (A0A397HJK8)
  N-acetyl-L-glutamate + ATP = N-acetyl-L-glutamyl 5-phosphate + ADP [RHEA:14629]

Not placed at a step:
Other members. Genes: Glove_197g8 (A0A397IU69), Glove_187g100 (A0A397IVD6)
